Organism: Trochodendron aralioides
Source: MapMan bin assignment (PLAZA 5.0)

NADH:cytochrome-b5 reductase (3):
TAR623G0776, TAR633G2746, TAR636G0812

Shuttle hemoprotein (10):
TAR629G1952 TAR625G1065 TAR633G2775 TAR365G0410 TAR375G0617 TAR636G0709 TAR362G1227 TAR633G2640 TAR362G0206 TAR374G0170

MapMan bin: Cell wall organisation > cutin and suberin > cuticular lipid formation > alkane-forming pathway > CER1-CER3 alkane-forming complex > electron supply module
Identifier: 21.9.1.7.1.3
Parent bin: Cell wall organisation > cutin and suberin > cuticular lipid formation > alkane-forming pathway > CER1-CER3 alkane-forming complex
Child terms with annotated genes: Cell wall organisation > cutin and suberin > cuticular lipid formation > alkane-forming pathway > CER1-CER3 alkane-forming complex > electron supply module > NADH:cytochrome-b5 reductase (CBR) (3); Cell wall organisation > cutin and suberin > cuticular lipid formation > alkane-forming pathway > CER1-CER3 alkane-forming complex > electron supply module > electron shuttle hemoprotein (Cyt-b5) (10)
